Organism: Liquorilactobacillus satsumensis DSM 16230 = JCM 12392. Proteins placed by automatic annotation (unreviewed entries).

Sub-pathway: L-glutamate 5-semialdehyde from L-glutamate
Step 1 of 2: glutamate 5-kinase (EC 2.7.2.11). Genes: proB (FD50_GL001137, A0A0R1UWX8)
  L-glutamate + ATP = L-glutamyl 5-phosphate + ADP [RHEA:14877]
Step 2 of 2: glutamate-5-semialdehyde dehydrogenase (EC 1.2.1.41). Genes: proA (FD50_GL001136, A0A0R1V3E7)
  L-glutamate 5-semialdehyde + phosphate + NADP(+) = L-glutamyl 5-phosphate + NADPH + H(+) [RHEA:19541]

Sub-pathway: L-proline from L-glutamate 5-semialdehyde
Step 1 of 1: pyrroline-5-carboxylate reductase (EC 1.5.1.2). Genes: proC (FD50_GL001760, A0A0R1V381)
  L-proline + NAD(+) = (S)-1-pyrroline-5-carboxylate + NADH + 2 H(+) [RHEA:14105]
  L-proline + NADP(+) = (S)-1-pyrroline-5-carboxylate + NADPH + 2 H(+) [RHEA:14109]
Step 1 of 1: pyrroline-5-carboxylate reductase (EC 1.5.1.2). Genes: proC (FD50_GL002249, A0A0R1V3T7)
  L-proline + NADP(+) = (S)-1-pyrroline-5-carboxylate + NADPH + 2 H(+) [RHEA:14109]
  L-proline + NAD(+) = (S)-1-pyrroline-5-carboxylate + NADH + 2 H(+) [RHEA:14105]

Pathway: L-proline biosynthesis (amino-acid biosynthesis) in Liquorilactobacillus satsumensis DSM 16230 = JCM 12392.
